Organism: Trifolium pratense
Source: MapMan bin assignment (PLAZA 5.0)

Genes assigned to this bin (1):
- TPR.G32271

MapMan bin: Protein homeostasis > ubiquitin-proteasome system > ubiquitin-fold protein deconjugation > ubiquitin deconjugation > OTU deubiquitinase activities > deubiquitinase (OTU5)
Identifier: 19.2.3.1.2.4
Parent bin: Protein homeostasis > ubiquitin-proteasome system > ubiquitin-fold protein deconjugation > ubiquitin deconjugation > OTU deubiquitinase activities
